Terpenoid biosynthesis in Hapsidospora chrysogenum ATCC 11550

Class: Secondary metabolite biosynthesis. Proteins placed by automatic annotation (unreviewed entries).

Member: 4-hydroxybenzoate polyprenyltransferase (EC 2.5.1.39). Genes: ACRE_048770 (A0A086T4P5)
  an all-trans-polyprenyl diphosphate + 4-hydroxybenzoate = a 4-hydroxy-3-(all-trans-polyprenyl)benzoate + diphosphate [RHEA:44504]
